Amino acid biosynthesis

Organism: Sesamum indicum
Source: Plant Reactome R-SIN-5655122; GO: amino acid biosynthetic process (GO:0008652)

Inferred computationally, by protein orthology, from the curated rice pathway; names of forms and residue numbers follow that pathway's proteins.

Part of: Amino acid metabolism
Sub-pathways:
- Alanine biosynthesis III
- Beta-alanine biosynthesis I
- Beta-alanine biosynthesis II
- Beta-alanine biosynthesis III
- Beta-alanine betaine biosynthesis
- Arginine biosynthesis
- Arginine biosynthesis II (acetyl cycle)
- Arginine degradation
- Asparagine biosynthesis
- Asparagine biosynthesis III
- Aspartate biosynthesis I
- Canavanine biosynthesis
- Citrulline biosynthesis
- Cysteine biosynthesis I
- Glutamate biosynthesis I
- Glutamate biosynthesis IV
- Glutamate biosynthesis V
- Glutamine biosynthesis I
- Glycine biosynthesis I
- Histidine biosynthesis I
- Homoserine biosynthesis
- Isoleucine biosynthesis from threonine
- Leucine biosynthesis
- Lysine biosynthesis I
- Lysine biosynthesis II
- Lysine biosynthesis VI
- Methionine biosynthesis II
- Ornithine biosynthesis
- Phenylalanine biosynthesis I
- Tryptophan biosynthesis
- Proline biosynthesis I
- Proline biosynthesis V (from arginine)
- Threonine biosynthesis from homoserine
- Valine biosynthesis
- Chorismate biosynthesis
- Glycine betaine biosynthesis III

Participating genes (sub-pathways included) (150): AAT, ACX2, ADT1, ADT2, ALDH3F1, ALDH7B4, ASP1, CBL, CM2, CRR1, DHS1, HCF244, HMT-1, LOC105155643, LOC105156172, LOC105156637, LOC105156948, LOC105156994, LOC105157001, LOC105157189, LOC105157786, LOC105158186, LOC105161322, LOC105161377, LOC105161674, LOC105162203, LOC105163328, LOC105163575, LOC105163809, LOC105164373, LOC105165323, LOC105165505, LOC105165713, LOC105165939, LOC105167154, LOC105167750, LOC105168372, LOC105169577, LOC105170486, LOC105170527, LOC105170972, LOC105171167, LOC105171340, LOC105171349, LOC105171352, LOC105171579, LOC105172783, LOC105172820, LOC105172856, LOC105173000, LOC105173463, LOC105173934, LOC105174135, LOC105174592, LOC105174839, LOC105175102, LOC105176227, LOC105176277, LOC105176670, LOC105176885, LOC105177112, LOC105177288, LOC105177390, LOC105177580, LOC105178476, LOC105178558, MTO2, NAGK, NFS1, P5CR, PYD2, SIN_1001814, SIN_1003091, SIN_1003842, SIN_1004318, SIN_1004545, SIN_1004789, SIN_1005012, SIN_1005033, SIN_1005235, SIN_1005384, SIN_1006063, SIN_1006552, SIN_1006677, SIN_1007381, SIN_1007647, SIN_1008158, SIN_1008723, SIN_1008788, SIN_1008852, SIN_1009328, SIN_1009999, SIN_1010467, SIN_1010763, SIN_1010865, SIN_1011073, SIN_1011235, SIN_1011987, SIN_1012163, SIN_1012392, SIN_1012717, SIN_1012726, SIN_1012946, SIN_1013034, SIN_1013492, SIN_1013494, SIN_1014353, SIN_1014410, SIN_1014586, SIN_1015156, SIN_1015278, SIN_1015306, SIN_1015354, SIN_1015714, SIN_1015890, SIN_1015949, SIN_1016267, SIN_1016351, SIN_1016352, SIN_1016380, SIN_1016432, SIN_1016769, SIN_1017054, SIN_1017268, SIN_1017563, SIN_1018022, SIN_1018148, SIN_1018697, SIN_1018908, SIN_1020253, SIN_1020356, SIN_1020995, SIN_1021039, SIN_1021924, SIN_1022057, SIN_1022582, SIN_1022907, SIN_1022926, SIN_1023090, SIN_1024746, SIN_1024761, SIN_1025303, SIN_1025356, SIN_1025674, SIN_1026025, SIN_1026040, SIN_1026103, SIN_1026416, SIN_1026744, SIN_1026853